# Benzoate degradation - Tardiphaga robiniae
KEGG pathway trb00362
Organism: Tardiphaga robiniae (Prokaryotes > Bacteria > Alphaproteobacteria > Tardiphaga)
Projected from a reference pathway through KEGG orthologs, so not all of it need apply to this organism.
Class: Metabolism > Xenobiotics biodegradation and metabolism

[Catechol ortho-cleavage, catechol => 3-oxoadipate (module M00568, complete in this genome)]
1. Catechol => cis,cis-Muconate. Catechol + Oxygen <=> cis,cis-Muconate (R00817, EC 1.13.11.1). Catalysed by catechol 1,2-dioxygenase: HB776_18115.
2. cis,cis-Muconate <=> (S)-5-Oxo-2,5-dihydrofuran-2-acetate (R06989, EC 5.5.1.1). Catalysed by muconate cycloisomerase: HB776_13510.
3. (S)-5-Oxo-2,5-dihydrofuran-2-acetate <=> 2-Oxo-2,3-dihydrofuran-5-acetate (R06990, EC 5.3.3.4). Catalysed by muconolactone D-isomerase: catC (HB776_13505).
4. 2-Oxo-2,3-dihydrofuran-5-acetate => 3-Oxoadipate. 2-Oxo-2,3-dihydrofuran-5-acetate + H2O <=> 3-Oxoadipate (R02991, EC 3.1.1.24). Catalysed by 3-oxoadipate enol-lactonase: HB776_01625.

[Further reactions]
  Cyclohexane-1-carboxylate => trans-4-Hydroxycyclohexanecarboxylate. Cyclohexane-1-carboxylate + 2 Reduced ferredoxin + Oxygen + 2 H+ <=> trans-4-Hydroxycyclohexanecarboxylate + 2 Oxidized ferredoxin + H2O (R13327, EC 1.14.15.40). Catalysed by 3-phenylpropionate/trans-cinnamate dioxygenase ferredoxin reductase component: HB776_15470; ferredoxin, 2Fe-2S: HB776_06675, HB776_14540, HB776_17980.
  Catechol => 2-Hydroxymuconate semialdehyde. Catechol + Oxygen <=> 2-Hydroxymuconate semialdehyde (R00816, EC 1.13.11.2). Catalysed by catechol 2,3-dioxygenase: HB776_22600, HB776_30505.
  2-Hydroxymuconate <=> gamma-Oxalocrotonate (R03966, EC 5.3.2.6). Catalysed by 4-oxalocrotonate tautomerase: HB776_02625, HB776_22310, HB776_29885.
  Benzene-1,2,4-triol => 3-Hydroxy-cis,cis-muconate. Benzene-1,2,4-triol + Oxygen <=> 3-Hydroxy-cis,cis-muconate (R04061, EC 1.13.11.37). Catalysed by hydroxyquinol 1,2-dioxygenase: HB776_14820, HB776_16380, HB776_17545.
  2-Maleylacetate => 3-Oxoadipate. 3-Oxoadipate + NAD+ <=> 2-Maleylacetate + NADH + H+ (R02988, EC 1.3.1.32). Catalysed by maleylacetate reductase: HB776_16395.
  3-Oxoadipate => 3-Oxoadipyl-CoA. Succinyl-CoA + 3-Oxoadipate <=> Succinate + 3-Oxoadipyl-CoA (R02990, EC 2.8.3.6). Catalysed by 3-oxoadipate CoA-transferase, alpha subunit: HB776_26105; 3-oxoadipate CoA-transferase, beta subunit: HB776_17525, HB776_26110, HB776_31410.
  3-Oxoadipyl-CoA => Succinyl-CoA + Acetyl-CoA. Succinyl-CoA + Acetyl-CoA <=> CoA + 3-Oxoadipyl-CoA (R00829, EC 2.3.1.16, 2.3.1.174). Catalysed by acetyl-CoA acyltransferase: HB776_09600, HB776_16170, HB776_30710; 3-oxoadipyl-CoA thiolase: pcaF (HB776_27695).
  2-Maleylacetate => 3-Oxoadipate. 3-Oxoadipate + NADP+ <=> 2-Maleylacetate + NADPH + H+ (R02989, EC 1.3.1.32). Catalysed by maleylacetate reductase: HB776_16395.
  3,4-Dihydroxybenzoate => 3-Carboxy-cis,cis-muconate. 3,4-Dihydroxybenzoate + Oxygen <=> 3-Carboxy-cis,cis-muconate (R01631, EC 1.13.11.3). Catalysed by protocatechuate 3,4-dioxygenase, alpha subunit: pcaG (HB776_27685); protocatechuate 3,4-dioxygenase, beta subunit: pcaH (HB776_27690).
  3-Carboxy-cis,cis-muconate => 2-Carboxy-2,5-dihydro-5-oxofuran-2-acetate. 2-Carboxy-2,5-dihydro-5-oxofuran-2-acetate <=> 3-Carboxy-cis,cis-muconate (R03307, EC 5.5.1.2). Catalysed by 3-carboxy-cis,cis-muconate cycloisomerase: HB776_08595, HB776_13275.
  2-Carboxy-2,5-dihydro-5-oxofuran-2-acetate <=> 2-Oxo-2,3-dihydrofuran-5-acetate. 2-Carboxy-2,5-dihydro-5-oxofuran-2-acetate <=> 2-Oxo-2,3-dihydrofuran-5-acetate + CO2 (R03470, EC 4.1.1.44). Catalysed by 4-carboxymuconolactone decarboxylase: HB776_08670, HB776_11320, HB776_11665, HB776_13285, HB776_22230, HB776_22595, HB776_23660.
  Parapyruvate => Pyruvate. Parapyruvate <=> 2 Pyruvate (R00008, EC 4.1.3.17). Catalysed by 4-hydroxy-4-methyl-2-oxoglutarate aldolase: HB776_05175.
  4-Hydroxybenzoate <=> 3,4-Dihydroxybenzoate. 4-Hydroxybenzoate + Oxygen + NADPH + H+ <=> 3,4-Dihydroxybenzoate + NADP+ + H2O (R01298, EC 1.14.13.2). Catalysed by p-hydroxybenzoate 3-monooxygenase: pobA (HB776_16065).
  4-Hydroxybenzoate => 4-Hydroxybenzoyl-CoA. ATP + 4-Hydroxybenzoate + CoA <=> AMP + Diphosphate + 4-Hydroxybenzoyl-CoA (R01300, EC 6.2.1.27). Catalysed by 4-hydroxybenzoate-CoA ligase: HB776_18425.
  Benzoyl-CoA => 2,3-Epoxy-2,3-dihydrobenzoyl-CoA. Benzoyl-CoA + NADPH + H+ + Oxygen <=> 2,3-Epoxy-2,3-dihydrobenzoyl-CoA + NADP+ + H2O (R09555, EC 1.14.13.208). Catalysed by benzoyl-CoA 2,3-epoxidase subunit A: boxA (HB776_18400); benzoyl-CoA 2,3-epoxidase subunit B: boxB (HB776_18405).
  2,3-Epoxy-2,3-dihydrobenzoyl-CoA => 3,4-Didehydroadipyl-CoA semialdehyde. 2,3-Epoxy-2,3-dihydrobenzoyl-CoA + 2 H2O <=> 3,4-Didehydroadipyl-CoA semialdehyde + Formate (R09556, EC 4.1.2.44). Catalysed by benzoyl-CoA-dihydrodiol lyase: HB776_18410.
  Pimeloyl-CoA => 6-Carboxyhex-2-enoyl-CoA. Pimeloyl-CoA + NAD+ <=> 6-Carboxyhex-2-enoyl-CoA + NADH + H+ (R05311, EC 1.3.1.62). Catalysed by pimeloyl-CoA dehydrogenase large subunit: pimC (HB776_30715); pimeloyl-CoA dehydrogenase small subunit: pimD (HB776_30720).
  3-Hydroxypimeloyl-CoA => 3-Oxopimeloyl-CoA. 3-Hydroxypimeloyl-CoA + NAD+ <=> 3-Oxopimeloyl-CoA + NADH + H+ (R05305, EC 1.1.1.35). Catalysed by 3-hydroxyacyl-CoA dehydrogenase / enoyl-CoA hydratase / 3-hydroxybutyryl-CoA epimerase: HB776_26505, HB776_27915; 3-hydroxyacyl-CoA dehydrogenase: HB776_30700.
  3-Oxopimeloyl-CoA => Glutaryl-CoA. 3-Oxopimeloyl-CoA + CoA <=> Glutaryl-CoA + Acetyl-CoA (R05586, EC 2.3.1.16). Catalysed by acetyl-CoA acyltransferase: HB776_09600, HB776_16170, HB776_30710.
  Glutaryl-CoA => Crotonoyl-CoA. Glutaryl-CoA + Electron-transferring flavoprotein <=> Crotonoyl-CoA + Reduced electron-transferring flavoprotein + CO2 (R02488, EC 1.3.8.6). Catalysed by glutaryl-CoA dehydrogenase: HB776_28995.
  Crotonoyl-CoA => (S)-3-Hydroxybutanoyl-CoA. (S)-3-Hydroxybutanoyl-CoA <=> Crotonoyl-CoA + H2O (R03026, EC 4.2.1.17). Catalysed by enoyl-CoA hydratase: HB776_04080; 3-hydroxyacyl-CoA dehydrogenase / enoyl-CoA hydratase / 3-hydroxybutyryl-CoA epimerase: HB776_26505, HB776_27915.
  (S)-3-Hydroxybutanoyl-CoA => Acetoacetyl-CoA. (S)-3-Hydroxybutanoyl-CoA + NADP+ <=> Acetoacetyl-CoA + NADPH + H+ (R01976, EC 1.1.1.157). Catalysed by 3-hydroxybutyryl-CoA dehydrogenase: HB776_01605, HB776_20720.
  Acetoacetyl-CoA => Acetyl-CoA. 2 Acetyl-CoA <=> CoA + Acetoacetyl-CoA (R00238, EC 2.3.1.16, 2.3.1.9). Catalysed by acetyl-CoA C-acetyltransferase: HB776_05350, HB776_05730, HB776_06040, HB776_09600, HB776_16170, HB776_26500, HB776_26780, HB776_27745, HB776_27910, HB776_28710, HB776_30710.
  4-Methoxybenzoate => 4-Hydroxybenzoate. 4-Methoxybenzoate + Reduced acceptor + Oxygen <=> 4-Hydroxybenzoate + Formaldehyde + Acceptor + H2O (R01306, EC 1.14.99.15). Catalysed by 4-methoxybenzoate monooxygenase (O-demethylating): HB776_06670.
  Benzoate => Benzoyl-CoA. ATP + Benzoate + CoA <=> AMP + Diphosphate + Benzoyl-CoA (R01422, EC 6.2.1.25). Catalysed by 4-hydroxybenzoate-CoA ligase: HB776_18425.
  2-Pyrone-4,6-dicarboxylate => (1E)-4-Oxobut-1-ene-1,2,4-tricarboxylate. 2-Pyrone-4,6-dicarboxylate + H2O <=> (1E)-4-Oxobut-1-ene-1,2,4-tricarboxylate (R04277, EC 3.1.1.57). Catalysed by 2-pyrone-4,6-dicarboxylate lactonase: HB776_04630, HB776_05165, HB776_11045, HB776_27395.
  (1E)-4-Oxobut-1-ene-1,2,4-tricarboxylate => 4-Carboxy-4-hydroxy-2-oxoadipate. 4-Carboxy-4-hydroxy-2-oxoadipate <=> (1E)-4-Oxobut-1-ene-1,2,4-tricarboxylate + H2O (R04478, EC 4.2.1.83). Catalysed by 4-oxalomesaconate hydratase: HB776_05170.
  4-Carboxy-4-hydroxy-2-oxoadipate <=> Oxaloacetate + Pyruvate (R00350, EC 4.1.3.17). Catalysed by 4-hydroxy-4-methyl-2-oxoglutarate aldolase: HB776_05175.
  3-Sulfocatechol => 2-Hydroxymuconate. 3-Sulfocatechol + Oxygen + H2O <=> 2-Hydroxymuconate + Sulfite (R07795, EC 1.13.11.2). Catalysed by catechol 2,3-dioxygenase: HB776_22600, HB776_30505.

[Compounds on the reference map, across all species]
Pyruvate; Acetyl-CoA; Oxaloacetate; Acetaldehyde; Catechol; Succinyl-CoA; Phenol; 4-Hydroxybenzoate; Benzoate; 2,3-Dihydroxybenzoate; 3,4-Dihydroxybenzoate; Acetoacetyl-CoA; Benzoyl-CoA; Glutaryl-CoA; Hydroquinone; 3-Hydroxybenzoate; 2-Hydroxy-2,4-pentadienoate; 2,5-Dihydroxybenzoate; 2-Hydroxymuconate semialdehyde; 3-Oxoadipate; Crotonoyl-CoA; Pimeloyl-CoA; (S)-3-Hydroxybutanoyl-CoA; 3-Carboxy-cis,cis-muconate; 2-Carboxy-2,5-dihydro-5-oxofuran-2-acetate; Benzene; Resorcinol; 2-Maleylacetate; 3-Oxoadipyl-CoA; Glutaconyl-1-CoA; cis,cis-Muconate; 2-Hydroxymuconate; 4-Methoxybenzoate; Benzene-1,2,4-triol; 4-Hydroxybenzoyl-CoA; gamma-Oxalocrotonate; 2-Oxo-2,3-dihydrofuran-5-acetate; 4-Hydroxy-2-oxopentanoate; 2-Pyrone-4,6-dicarboxylate; 3-Hydroxy-cis,cis-muconate; 4-Oxocyclohexanecarboxylate; cis-1,2-Dihydrobenzene-1,2-diol; 4-Carboxy-4-hydroxy-2-oxoadipate; (1E,3E)-4-Hydroxybuta-1,3-diene-1,2,4-tricarboxylate; trans-4-Hydroxycyclohexanecarboxylate; (1E)-4-Oxobut-1-ene-1,2,4-tricarboxylate; 3-Carboxy-2-hydroxymuconate semialdehyde; 4-Carboxy-2-hydroxymuconate semialdehyde; 3-Carboxy-2,5-dihydro-5-oxofuran-2-acetate; 2-Hydroxy-2-hydropyrone-4,6-dicarboxylate; Parapyruvate; 4-Methylene-2-oxoglutarate; (1R,6S)-1,6-Dihydroxycyclohexa-2,4-diene-1-carboxylate; Cyclohexa-1,5-diene-1-carbonyl-CoA; 2-Aminobenzenesulfonate; 3-Sulfocatechol; 3-Hydroxypimeloyl-CoA; 3-Oxopimeloyl-CoA; 6-Carboxyhex-2-enoyl-CoA; 6-Hydroxycyclohex-1-ene-1-carbonyl-CoA; Cyclohexa-2,5-diene-1-carbonyl-CoA; Cyclohexa-1,4-diene-1-carbonyl-CoA; Cyclohex-1-ene-1-carbonyl-CoA; 2-Hydroxycyclohexane-1-carbonyl-CoA; 2-Oxocyclohexane-1-carbonyl-CoA; 6-Oxocyclohex-1-ene-1-carbonyl-CoA; Cyclohexane-1-carboxylate; Cyclohexane-1-carbonyl-CoA; 5-Carboxy-2-pentenoyl-CoA; (S)-5-Oxo-2,5-dihydrofuran-2-acetate; 3,4-Didehydroadipyl-CoA; 3,4-Didehydroadipyl-CoA semialdehyde; 2,3-Epoxy-2,3-dihydrobenzoyl-CoA; 2,6-Dihydroxybenzoate; cis-4-Hydroxycyclohexane-1-carboxylate; 4-Oxocyclohex-2-ene-1-carboxylate; 4-Oxocyclohex-2,5-dienecarboxylate

[Modules complete in this genome]
  Catechol ortho-cleavage, catechol => 3-oxoadipate (M00568)

[Related pathways]
  Glycolysis / Gluconeogenesis; Citrate cycle (TCA cycle); Tyrosine metabolism; Phenylalanine metabolism; Chlorocyclohexane and chlorobenzene degradation; Aminobenzoate degradation; Folate biosynthesis
